AGORA2 Staphylococcus pasteuri BAB3: Pyrimidine catabolism
Organism: Staphylococcus pasteuri BAB3
5 reactions and 3 genes.

- dCMP + H2O + H+ <-> dUMP + Ammonium in the cytosol. DCMP Deaminase (EC 3.5.4.12), encoded by Staphylococcus_pasteuri_BAB3__.RAST.CDS.1180. Rhea 22927; KEGG R01663; MetaNetX MNXR97185.
- Deoxycytidine + H2O + H+ -> Deoxyuridine + Ammonium in the cytosol. Deoxycytidine Deaminase (EC 3.5.4.5), encoded by Staphylococcus_pasteuri_BAB3__.RAST.CDS.1160. Rhea 13436; KEGG R02485; MetaNetX MNXR97207.
- Cytidine + H2O + H+ -> Ammonium + Uridine in the cytosol. Cytidine Deaminase (EC 3.5.4.5), encoded by Staphylococcus_pasteuri_BAB3__.RAST.CDS.1160. Rhea 16072; KEGG R01878; MetaNetX MNXR97039.
- phosphate + Uridine <-> alpha-D-Ribose 1-phosphate + uracil in the cytosol. Pyrimidine-Nucleoside Phosphorylase (Uracil) (EC 2.4.2.2, 2.4.2.3), encoded by Staphylococcus_pasteuri_BAB3__.RAST.CDS.1461. Rhea 24391; KEGG R01876; MetaNetX MNXR103377.
- cytosine + alpha-D-Ribose 1-phosphate <-> Cytidine + phosphate in the cytosol. pyrimidine nucleoside phosphorylase cytosine (EC 2.4.2.2), encoded by Staphylococcus_pasteuri_BAB3__.RAST.CDS.1461. MetaNetX MNXR4547.